MapMan bin: Cell cycle organisation > mitosis and meiosis > meiotic recombination > meiotic crossover > RTR Holliday junction dissolution complex > non-catalytic component RMI1
Species: Lactuca sativa
Database: MapMan bin assignment (PLAZA 5.0)
Identifier: 13.3.5.5.3.3
Parent bin: Cell cycle organisation > mitosis and meiosis > meiotic recombination > meiotic crossover > RTR Holliday junction dissolution complex

Genes assigned to this bin (1):
- Lsat_1_v5_gn_4_82521
